One subsystem of AGORA2 Bacillus endophyticus 2102, a genome-scale metabolic model of Bacillus endophyticus 2102, version 2.01: 18 reactions and 37 genes.

- 3-dehydro-L-gulonate + ATP → 3-keto-L-gulonate-6-phosphate + ADP + H+ in the cytosol. 3-keto-L-gulonate kinase (EC 2.7.1.53), encoded by g.25385.CDS.4991.
- D-ribulose 5-phosphate(2-) ⇌ D-Arabinose 5-phosphate in the cytosol. arabinose-5-phosphate isomerase (EC 5.3.1.13), encoded by g.25385.CDS.4629 or g.25385.CDS.2015 or g.25385.CDS.2145.
- L-arabinitol + NADP+ ⇌ L-arabinose + H+ + NADPH in the cytosol. L-arabinitol:NADP oxidoreductase (EC 1.1.1.21), encoded by g.25385.CDS.5093 or g.25385.CDS.5067 or g.25385.CDS.491 or g.25385.CDS.5029 or g.25385.CDS.3739.
- L-arabinose ⇌ L-Ribulose in the cytosol. L-arabinose isomerase (EC 5.3.1.4), encoded by g.25385.CDS.656 or (g.25385.CDS.378 or g.25385.CDS.589 or g.25385.CDS.2410).
- D-Altronate → 2-Dehydro-3-deoxy-D-gluconate + H2O in the cytosol. altronate hydrolase (EC 4.2.1.7), encoded by g.25385.CDS.646.
- 2-Dehydro-3-deoxy-D-gluconate + ATP → 2-Dehydro-3-deoxy-D-gluconate 6-phosphate + ADP + H+ in the cytosol. 2-dehydro-3-deoxygluconokinase (EC 2.7.1.178, 2.7.1.45), encoded by 1196029.3.peg.2994 or 1196029.3.peg.4025 or 1196029.3.peg.4786 or 1196029.3.peg.5122.
- D-ribose ⇌ D-ribulose in the cytosol. D ribose aldose ketose isomerase, encoded by g.25385.CDS.1537 or g.25385.CDS.2070.
- D-glucuronate ⇌ D-Fructuronate in the cytosol. glucuronate isomerase (D-glucuronate) (EC 5.3.1.12), encoded by g.25385.CDS.3754 or g.25385.CDS.2341.
- D-Mannonate + NAD+ ⇌ D-Fructuronate + H+ + NADH in the cytosol. Mannonate oxidoreductase (EC 1.1.1.57), encoded by g.25385.CDS.3160.
- D-Galacturonate ⇌ D-Tagaturonate in the cytosol. glucuronate isomerase (D-galacturonate) (EC 5.3.1.12), encoded by g.25385.CDS.3754 or g.25385.CDS.2341.
- D-Altronate + NAD+ ⇌ H+ + NADH + D-Tagaturonate in the cytosol. tagaturonate reductase (EC 1.1.1.58), encoded by g.25385.CDS.2986.
- D-Mannonate → 2-Dehydro-3-deoxy-D-gluconate + H2O in the cytosol. D-mannonate hydrolyase (EC 4.2.1.8), encoded by g.25385.CDS.3965.
- L-Ribulose 5-phosphate ⇌ L-Xylulose 5-phosphate in the cytosol. L-ribulose-5-phosphate 3-epimerase (EC 5.1.3.22, 5.-.-.-), encoded by 1196029.3.1290_38.peg or 1196029.3.2221_38.peg.
- L-Ribulose 5-phosphate ⇌ D-xylulose 5-phosphate(2-) in the cytosol. L-ribulose-phosphate 4-epimerase (EC 5.1.3.4), encoded by g.25385.CDS.748.
- ATP + L-xylulose ⇌ ADP + H+ + L-Xylulose 1-phosphate in the cytosol. Rhamnulokinase (EC 2.7.1.5), encoded by g.25385.CDS.4485 or g.25385.CDS.4991.
- H2O + 2 NAD+ + UDPglucose ⇌ 3 H+ + 2 NADH + UDP-D-glucuronate in the cytosol. UDPglucoseNAD+ oxidoreductase (EC 1.1.1.22), encoded by g.25385.CDS.2869 or g.25385.CDS.1099 or g.25385.CDS.4404 or g.25385.CDS.2644 or g.25385.CDS.4290 or g.25385.CDS.2182.
- aldehydo-D-xylose ⇌ D-xylulose in the cytosol. xylose isomerase (EC 5.3.1.5), encoded by g.25385.CDS.4857 or g.25385.CDS.4038.
- ATP + L-xylulose → ADP + H+ + L-Xylulose 5-phosphate in the cytosol. L-xylulokinase (EC 2.7.1.53), encoded by g.25385.CDS.4991.

Subsystem: Pentose and glucuronate interconversions